L-methionine biosynthesis via de novo pathway in Suttonella ornithocola

Class: Amino-acid biosynthesis. Proteins placed by automatic annotation (unreviewed entries).

Sub-pathway: L-homoserine from L-aspartate
Step 1 of 3: aspartate kinase (EC 2.7.2.4). Genes: lysC (NCTC13337_02314, A0A380MXH4)
  L-aspartate + ATP = 4-phospho-L-aspartate + ADP [RHEA:23776]
Step 2 of 3: aspartate-semialdehyde dehydrogenase (EC 1.2.1.11). Genes: asd (NCTC13337_01308, A0A380MUM0)
  L-aspartate 4-semialdehyde + phosphate + NADP(+) = 4-phospho-L-aspartate + NADPH + H(+) [RHEA:24284]
Step 3 of 3: homoserine dehydrogenase (EC 1.1.1.3). Genes: hom (NCTC13337_02254, A0A380MXB1)
  L-homoserine + NAD(+) = L-aspartate 4-semialdehyde + NADH + H(+) [RHEA:15757]

Sub-pathway: O-succinyl-L-homoserine from L-homoserine
Step 1 of 1: homoserine O-succinyltransferase (EC 2.3.1.46). Genes: metA (NCTC13337_02094, A0A380MY34)
  L-homoserine + succinyl-CoA = O-succinyl-L-homoserine + CoA [RHEA:22008]

Sub-pathway: L-homocysteine from O-succinyl-L-homoserine
Step 1 of 1. Genes: metZ (NCTC13337_02519, A0A380N127)
  O-succinyl-L-homoserine + hydrogen sulfide = L-homocysteine + succinate [RHEA:27826]

Sub-pathway: L-methionine from L-homocysteine (MetE route)
Step 1 of 1: 5-methyltetrahydropteroyltriglutamate--homocysteine S-methyltransferase (EC 2.1.1.14). Genes: metE (NCTC13337_00945, A0A380MSD4)
  5-methyltetrahydropteroyltri-L-glutamate + L-homocysteine = tetrahydropteroyltri-L-glutamate + L-methionine [RHEA:21196]
